Reactions with no subsystem in Micromonospora yangpuensis DSM 45577
Subsystem of EMBL GEMs Micromonospora yangpuensis DSM 45577, a genome-scale metabolic model of Micromonospora yangpuensis DSM 45577. It holds 20 reactions and 15 genes.

- NAD+ + 1-Propanol ⇌ H+ + NADH + Propanal in the cytosol. Alcohol dehydrogenase (propanol) (EC 1.1.1.202), encoded by WP_091436776.1.
- 2 S-Adenosyl-L-methionine + Coproporphyrinogen III + 2 NADPH + 2 Ferredoxin (oxidized form 4:2) → 2 CO2 + 2 5'-Deoxyadenosine + 2 H+ + 2 L-Methionine + 2 NADP+ + Protoporphyrinogen IX + 2 Ferredoxin (reduced form 4:2) in the cytosol. Oxygen Independent coproporphyrinogen-III oxidase, encoded by WP_091437871.1.
- 0.000215957 10-Formyltetrahydrofolate + 0.497466 L-Alanine + 0.000215957 S-Adenosyl-L-methionine + 0.286451 L-Arginine + 0.233442 L-Asparagine + 0.233442 L-Aspartate + 52.4155 ATP + 0.00504062 Calcium + 0.00504062 Chloride + 0.000557809 CoA + 9.68419e-05 Co2+ + 0.129292 CTP + 0.000686609 Cu2+ + 0.0886878 L-Cysteine + 0.0253397 DATP + 0.0261638 DCTP + 0.0261638 DGTP + 0.0253397 DTTP + 0.000215957 FAD + 0.00650293 Fe2+ + 0.00756142 Fe3+ + 0.254849 L-Glutamine + 0.254849 L-Glutamate + 0.59329 Glycine + 0.208303 GTP + 47.0666 H2O + 0.0917461 L-Histidine + 0.281354 L-Isoleucine + 0.189029 Potassium + 0.436303 L-Leucine + 0.332324 L-Lysine + 0.148832 L-Methionine + 0.00840103 Magnesium + 0.000215957 5,10-Methylenetetrahydrofolate + 0.000669178 Mn2+ + 9.68419e-05 Menaquinol 8 + 0.00177318 NAD+ + 0.000432883 NADP+ + 0.179414 L-Phenylalanine + 0.214074 L-Proline + 0.000215957 Pyridoxal 5'-phosphate + 0.000215957 Riboflavin + 0.208977 L-Serine + 0.004201 Sulfate + 0.000215957 5,6,7,8-Tetrahydrofolate + 0.000215957 Thiamine diphosphate + 0.245675 L-Threonine + 0.0550478 L-Tryptophan + 0.133541 L-Tyrosine + 0.0968419 Undecaprenyl-diphospho-N-acetylmuramoyl-(N-acetylglucosamine)-L-ala-D-glu-meso-2,6-diaminopimeloyl-D-ala-D-ala + 0.139553 UTP + 0.409798 L-Valine + 0.000330231 Zinc → 52.2462 ADP + 52.2462 H+ + 52.242 Phosphate + 0.749462 Diphosphate in the cytosol. Biomass reaction, no gene assigned.
- L-Homocysteine + L-Serine → H2O + L Cystathionine in the cytosol. Cystathionine b synthase, no gene assigned.
- H2O + L Cystathionine → 2-Oxobutanoate + L-Cysteine + Ammonium in the cytosol. Cystathionine g lyase, encoded by WP_091440900.1.
- L-Cysteine + H+ + NADPH → L-Alanine + Hydrogen sulfide + NADP+ in the cytosol. Cysteine lyase (nadph), encoded by WP_091435507.1.
- (S)-3-Hydroxydodecanoyl-CoA ⇌ H2O + Trans Dodec 2 enoyl CoA in the cytosol. 3 hydroxyacyl CoA dehydratase  3 hydroxydodecanoyl CoA, encoded by WP_091433069.1.
- Reduced FMN + NADP+ → FMN + H+ + NADPH in the cytosol. NAD(P)H-flavin oxidoreductase (EC 1.5.1.39), encoded by WP_091445232.1.
- Acetoacetyl-CoA + H+ + NADH ⇌ NAD+ + S 3 Hydroxybutyryl CoA in the cytosol. 3 hydroxyacyl CoA dehydrogenase  acetoacetyl CoA, encoded by WP_091442966.1.
- S 3 Hydroxybutyryl CoA ⇌ Crotonoyl-CoA + H2O in the cytosol. 3 hydroxyacyl CoA dehydratase  3 hydroxybutanoyl CoA, encoded by WP_091433069.1.
- (S)-2-Acetolactate + H+ + NADPH → (R)-2,3-Dihydroxy-3-methylbutanoate + NADP+ in the cytosol. Acetohydroxy acid isomeroreductase (EC 1.1.1.86), encoded by WP_091435441.1.
- 3-Oxohexanoyl-CoA + CoA → Acetyl-CoA + Butanoyl-CoA in the cytosol. 3-ketoacyl-CoA thiolase (EC 2.3.1.9), encoded by WP_091432985.1 or WP_091434816.1 or WP_091445593.1.
- Acetoacetyl-CoA + Acetyl-CoA + H2O → CoA + H+ + Hydroxymethylglutaryl CoA in the cytosol. Hydroxymethylglutaryl CoA synthase (ir) (EC 2.3.3.10), encoded by WP_091437631.1.
- 3-Oxooctanoyl-CoA + CoA → Acetyl-CoA + Hexanoyl-CoA (n-C6:0CoA) in the cytosol. 3-ketoacyl-CoA thiolase (EC 2.3.1.9), encoded by WP_091432985.1 or WP_091434816.1 or WP_091445593.1.
- 3-Oxodecanoyl-CoA + CoA → Acetyl-CoA + Octanoyl-CoA (n-C8:0CoA) in the cytosol. 3-ketoacyl-CoA thiolase (EC 2.3.1.9), encoded by WP_091432985.1 or WP_091434816.1 or WP_091445593.1.
- 3-Oxododecanoyl-CoA + CoA → Acetyl-CoA + Decanoyl-CoA (n-C10:0CoA) in the cytosol. 3-ketoacyl-CoA thiolase (EC 2.3.1.9), encoded by WP_091432985.1 or WP_091434816.1 or WP_091445593.1.
- 3-Oxotetradecanoyl-CoA + CoA → Acetyl-CoA + Dodecanoyl-CoA (n-C12:0CoA) in the cytosol. 3-ketoacyl-CoA thiolase (EC 2.3.1.9), encoded by WP_091432985.1 or WP_091434816.1 or WP_091445593.1.
- 3-Oxohexadecanoyl-CoA + CoA → Acetyl-CoA + Tetradecanoyl-CoA (n-C14:0CoA) in the cytosol. 3-ketoacyl-CoA thiolase (EC 2.3.1.9), encoded by WP_091432985.1 or WP_091434816.1 or WP_091445593.1.
- 3-Phospho-D-glycerate ⇌ D-Glycerate 2-phosphate in the cytosol. Phosphoglycerate mutase (EC 5.4.2.12), encoded by WP_091442450.1 or WP_091446511.1.
- D-Glucose 6-phosphate + H2O → D-Glucose + Phosphate in the cytosol. PPGKr (EC 3.1.3.9), encoded by WP_091444336.1.

Genes: WP_091436776.1, WP_091437871.1, WP_091435507.1, WP_091440900.1, WP_091433069.1, WP_091445232.1, WP_091442966.1, WP_091437631.1, WP_091435441.1, WP_091432985.1, WP_091434816.1, WP_091445593.1, WP_091442450.1, WP_091446511.1, WP_091444336.1